TCA cycle in Desulforegula conservatrix Mb1Pa
Subsystem of EMBL GEMs Desulforegula conservatrix Mb1Pa, a genome-scale metabolic model of Desulforegula conservatrix Mb1Pa. It holds 3 reactions and 2 genes.
The model file names no subsystems; reactions are grouped by the subsystem or pathway that their identifiers have in BiGG, VMH, KEGG or MetaCyc, so a group may be only a fragment of its pathway.

1. Pyruvate carboxylase (PC), EC 6.4.1.1
   ATP + Bicarbonate + Pyruvate => ADP + H+ + Oxaloacetate + Phosphate  (cytosol)
   Genes: WP_027359427.1

2. FRD5, EC 1.3.99.1
   Fumarate + Menaquinol 6 => Succinate + Menaquinone 6  (cytosol)

3. MDH4, EC 1.1.99.16
   L-Malate + Menaquinone 6 => Oxaloacetate + Menaquinol 6  (cytosol)
   Genes: WP_027357689.1

Genes: WP_027357689.1, WP_027359427.1